Protein homeostasis > ubiquitin-proteasome system > ubiquitin-fold protein deconjugation > RUB deconjugation > COP9 signalosome complex > component CSN3
Chenopodium quinoa, MapMan bin assignment (PLAZA 5.0)

Identifier: 19.2.3.3.1.3
Parent bin: Protein homeostasis > ubiquitin-proteasome system > ubiquitin-fold protein deconjugation > RUB deconjugation > COP9 signalosome complex

Genes assigned to this bin (2):
- LOC110713331 (COP9 signalosome complex subunit 3-like)
- LOC110694982 (COP9 signalosome complex subunit 3-like)
